A KEGG organism pathway
Organism: Cellulosimicrobium cellulans (Prokaryotes > Bacteria > Actinomycetota > Cellulosimicrobium)
Derived from the reference map by orthology, which does not show that the pathway is active here.

Reaction sequence 1:
Step 1: D-Glucose 1-phosphate => dTDP-glucose. dTTP + D-Glucose 1-phosphate <=> Diphosphate + dTDP-glucose (R02328, EC 2.7.7.24). Catalysed by glucose-1-phosphate thymidylyltransferase: CBR64_02340.
Step 2: dTDP-glucose => dTDP-4-oxo-6-deoxy-D-glucose. dTDP-glucose <=> dTDP-4-oxo-6-deoxy-D-glucose + H2O (R06513, EC 4.2.1.46). Catalysed by dTDP-glucose 4,6-dehydratase: CBR64_02360.
Step 3: dTDP-4-oxo-6-deoxy-D-glucose <=> dTDP-4-dehydro-beta-L-rhamnose (R06514, EC 5.1.3.13). Catalysed by dTDP-4-dehydrorhamnose 3,5-epimerase: CBR64_02355.
Step 4: dTDP-4-dehydro-beta-L-rhamnose => dTDP-L-rhamnose. dTDP-L-rhamnose + NADP+ <=> dTDP-4-dehydro-beta-L-rhamnose + NADPH + H+ (R02777, EC 1.1.1.133). Catalysed by dTDP-4-dehydrorhamnose reductase: CBR64_02345.

Reaction sequence 2:
Step 1: GDP-mannose => GDP-4-dehydro-6-deoxy-D-mannose. GDP-mannose <=> GDP-4-dehydro-6-deoxy-D-mannose + H2O (R00888, EC 4.2.1.47). Catalysed by GDPmannose 4,6-dehydratase: CBR64_17880.
Step 2: GDP-4-dehydro-6-deoxy-D-mannose => GDP-L-fucose. GDP-L-fucose + NADP+ <=> GDP-4-dehydro-6-deoxy-D-mannose + NADPH + H+ (R05692, EC 1.1.1.271). Catalysed by GDP-L-fucose synthase: CBR64_17885.

Further reactions:
  UDP-glucose => UDP-glucuronate. UDP-glucose + H2O + 2 NAD+ <=> UDP-glucuronate + 2 NADH + 2 H+ (R00286, EC 1.1.1.22). Catalysed by UDPglucose 6-dehydrogenase: CBR64_03220, CBR64_03670, CBR64_17895.
  UDP-N-acetyl-2-amino-2-deoxy-D-glucuronate => UDP-2-acetamido-2-deoxy-alpha-D-ribo-hex-3-uluronate. UDP-N-acetyl-2-amino-2-deoxy-D-glucuronate + NAD+ <=> UDP-2-acetamido-2-deoxy-alpha-D-ribo-hex-3-uluronate + NADH + H+ (R10140, EC 1.1.1.335). Catalysed by UDP-N-acetyl-2-amino-2-deoxyglucuronate dehydrogenase: CBR64_12280.
  UDP-2-acetamido-3-amino-2,3-dideoxy-alpha-D-glucuronate => UDP-2,3-diacetamido-2,3-dideoxy-alpha-D-glucuronate. Acetyl-CoA + UDP-2-acetamido-3-amino-2,3-dideoxy-alpha-D-glucuronate <=> CoA + UDP-2,3-diacetamido-2,3-dideoxy-alpha-D-glucuronate (R10100, EC 2.3.1.201). Catalysed by UDP-2-acetamido-3-amino-2,3-dideoxy-glucuronate N-acetyltransferase: CBR64_02510.
  UDP-N-acetyl-alpha-D-glucosamine <=> UDP-N-acetyl-D-mannosamine (R00420, EC 5.1.3.14). Catalysed by UDP-N-acetylglucosamine 2-epimerase (non-hydrolysing): CBR64_02435.
  D-Mannose 1-phosphate <=> GDP-mannose. GTP + D-Mannose 1-phosphate <=> Diphosphate + GDP-mannose (R00885, EC 2.7.7.13). Catalysed by mannose-1-phosphate guanylyltransferase: CBR64_15130.
  D-Glucose 1-phosphate <=> UDP-glucose. UTP + D-Glucose 1-phosphate <=> Diphosphate + UDP-glucose (R00289, EC 2.7.7.9). Catalysed by UTP--glucose-1-phosphate uridylyltransferase: CBR64_18615.
  N-Acetyl-alpha-D-glucosamine 1-phosphate => UDP-N-acetyl-alpha-D-glucosamine. UTP + N-Acetyl-alpha-D-glucosamine 1-phosphate <=> Diphosphate + UDP-N-acetyl-alpha-D-glucosamine (R00416, EC 2.7.7.23). Catalysed by bifunctional UDP-N-acetylglucosamine pyrophosphorylase / glucosamine-1-phosphate N-acetyltransferase: CBR64_03240.

Other genes on the map:
  CBR64_11440: UDP-glucose 4-epimerase GalE [K01784; EC 5.1.3.2]
  CBR64_02365: hypothetical protein [K01784; EC 5.1.3.2]
  CBR64_04295: hypothetical protein [K01784; EC 5.1.3.2]
  CBR64_02405: UDP-galactopyranose mutase [K01854; EC 5.4.99.9]
  CBR64_03660: mannose-6-phosphate isomerase, class I [K01809; EC 5.3.1.8]
  CBR64_14125: mannose-6-phosphate isomerase, class I [K01809; EC 5.3.1.8]
  CBR64_15210: phosphomannomutase [K01840; EC 5.4.2.8]
  CBR64_02300: phosphomannomutase/phosphoglucomutase [K01840; EC 5.4.2.8]
  CBR64_14120: phosphomannomutase/phosphoglucomutase [K01840; EC 5.4.2.8]

Name of this pathway: O-Antigen nucleotide sugar biosynthesis - Cellulosimicrobium cellulans
KEGG pathway cceu00541
Class: Metabolism > Glycan biosynthesis and metabolism

Modules complete in this genome:
  dTDP-L-Rha biosynthesis, Glc-1P => dTDP-L-Rha (M00793)
  GDP-L-Fuc biosynthesis, GDP-Man => GDP-L-Fuc (M01016)
